# Glycerolipid metabolism - Nostoc cf. commune
KEGG pathway ncf00561
Organism: Nostoc cf. commune (Prokaryotes > Bacteria > Cyanobacteriota > Nostoc)
The steps and any description are KEGG's general ones. This genome's genes are matched to them by orthology.
Only part of this genome's gene assignments is listed here.
Class: Metabolism > Lipid metabolism

Acylglycerol degradation (module M00098, partly present)
1. Triacylglycerol => 1,2-Diacyl-sn-glycerol. Triacylglycerol + H2O <=> 1,2-Diacyl-sn-glycerol + Fatty acid (R02250, EC 3.1.1.3). Catalysed by triacylglycerol lipase: lipA (ANSO36C_29580).
2. 1,2-Diacyl-sn-glycerol => 1-Acylglycerol. 1,2-Diacyl-sn-glycerol + H2O <=> 1-Acylglycerol + Fatty acid (R02687, EC 3.1.1.3). Catalysed by triacylglycerol lipase: lipA.
3. 1-Acylglycerol => Glycerol. Reaction R01351.

Triacylglycerol biosynthesis (module M00089, partly present)
1. sn-Glycerol 3-phosphate => 1-Acyl-sn-glycerol 3-phosphate. Reaction R00851.
2. 1-Acyl-sn-glycerol 3-phosphate => Phosphatidate. Phosphatidate + CoA <=> 1-Acyl-sn-glycerol 3-phosphate + Acyl-CoA (R02241, EC 2.3.1.51). Catalysed by 1-acyl-sn-glycerol-3-phosphate acyltransferase: ANSO36C_31980.
3. Phosphatidate => 1,2-Diacyl-sn-glycerol. Reaction R02239.
4. 1,2-Diacyl-sn-glycerol => Triacylglycerol. Triacylglycerol + CoA <=> 1,2-Diacyl-sn-glycerol + Acyl-CoA (R02251, EC 2.3.1.20). Catalysed by diacylglycerol/phytol O-acyltransferase: ANSO36C_53710.

Further reactions
* UDP-glucose => UDP-6-sulfoquinovose. UDP-glucose + Sulfite <=> UDP-6-sulfoquinovose + H2O (R05775, EC 3.13.1.1). Catalysed by UDP-sulfoquinovose synthase: ANSO36C_05230.
* Acyl phosphate + sn-Glycerol 3-phosphate => 1-Acyl-sn-glycerol 3-phosphate. Acyl phosphate + sn-Glycerol 3-phosphate <=> 1-Acyl-sn-glycerol 3-phosphate + Orthophosphate (R12241, EC 2.3.1.275). Catalysed by acyl phosphate:glycerol-3-phosphate acyltransferase: plsY (ANSO36C_32950).
* 1,2-Diacyl-sn-glycerol => Phosphatidate. ATP + 1,2-Diacyl-sn-glycerol <=> ADP + Phosphatidate (R02240, EC 2.7.1.107). Catalysed by diacylglycerol kinase (ATP): ANSO36C_28020.
* 3-D-Glucosyl-1,2-diacylglycerol <=> 1,2-Diacyl-3-beta-D-galactosyl-sn-glycerol (R11080, EC 5.1.3.34). Catalysed by monoglucosyldiacylglycerol epimerase: ANSO36C_45680.
* D-Glyceraldehyde <=> D-Glycerate. D-Glyceraldehyde + NAD+ + H2O <=> D-Glycerate + NADH + H+ (R01752, EC 1.2.1.3). Catalysed by aldehyde dehydrogenase (NAD+): aldH (ANSO36C_29870).
* D-Glycerate => 3-Phospho-D-glycerate. ATP + D-Glycerate <=> ADP + 3-Phospho-D-glycerate (R01514, EC 2.7.1.31). Catalysed by D-glycerate 3-kinase: ANSO36C_57920.
* Acyl-[acyl-carrier protein] => Acyl phosphate. Acyl-[acyl-carrier protein] + Orthophosphate <=> Acyl phosphate + Acyl-carrier protein (R12240, EC 2.3.1.274). Catalysed by phosphate acyltransferase: plsX (ANSO36C_31930).
